Gut microbiome atlas model msp_0413: Terpenoid backbone biosynthesis
Organism: unclassified Phascolarctobacterium (metagenomic species pangenome msp_0413)
17 reactions.
The model file names no subsystems; reactions are grouped by the subsystem or pathway that their identifiers have in BiGG, VMH, KEGG or MetaCyc, so a group may be only a fragment of its pathway.

1. (R)-Mevalonate:NAD+ oxidoreductase (CoA-acetylating), EC 1.1.1.88
   2 NAD + CoA + Mevalonic acid ⇌ 2 NADH + 2 H+ + HMG-CoA  (cytosol)

2. ATP:(R)-mevalonate 5-phosphotransferase, EC 2.7.1.36
   ATP + Mevalonic acid → ADP + 5-phosphomevalonate  (cytosol)

3. ATP:(R)-5-phosphomevalonate phosphotransferase, EC 2.7.4.2
   ATP + 5-phosphomevalonate ⇌ ADP + 5-diphosphomevalonate  (cytosol)

4. ATP:(R)-5-diphosphomevalonate carboxy-lyase (dehydrating), EC 4.1.1.33
   ATP + 5-diphosphomevalonate → ADP + Phosphate + CO2 + Isopentenyldiphosphate  (cytosol)

5. Isopentenyl-diphosphate delta3-delta2-isomerase, EC 5.3.3.2
   Isopentenyldiphosphate ⇌ DMAPP  (cytosol)

6. Dimethylallyl-diphosphate:isopentenyl-diphosphate, EC 2.5.1.1, 2.5.1.10, 2.5.1.29
   Isopentenyldiphosphate + DMAPP → PPi + Geranyldiphosphate  (cytosol)

7. Geranyl-diphosphate:isopentenyl-diphosphate geranyltrans-transferase, EC 2.5.1.1, 2.5.1.10, 2.5.1.29
   Isopentenyldiphosphate + Geranyldiphosphate → PPi + Farnesyldiphosphate  (cytosol)

8. trans,trans-Farnesyl-diphosphate:isopentenyl-diphosphate, EC 2.5.1.29
   Isopentenyldiphosphate + Farnesyldiphosphate → PPi + Geranylgeranyl diphosphate  (cytosol)

9. decaprenyl synthase, EC 2.5.1.91
   7 Isopentenyldiphosphate + Farnesyldiphosphate → 7 PPi + all trans Decaprenyl diphosphate  (cytosol)

10. di-trans,poly-cis-Decaprenyl-diphosphate:isopentenyl-diphosphate, EC 2.5.1.31
   7 Isopentenyldiphosphate + trans,trans,cis-Geranylgeranyl diphosphate → 7 PPi + Bactoprenyl diphosphate  (cytosol)

11. CTP: 2-C-Methyl-D-erythritol 4-phosphate cytidylyltransferase, EC 2.7.7.60
   CTP + 2-C-methyl-D-erythritol4-phosphate ⇌ PPi + 4--cytidine5-diphospho-2-C-methyl-D-erythritol  (cytosol)

12. ATP: 4-(Cytidine 5'-diphospho)-2-C-methyl-D-erythritol, EC 2.7.1.148
   ATP + 4--cytidine5-diphospho-2-C-methyl-D-erythritol ⇌ ADP + 2-phospho-4--cytidine5-diphospho-2-C-methyl-D-erythritol  (cytosol)

13. 2-Phospho-4-(cytidine 5'-diphospho)-2-C-methyl-D-erythritol, EC 4.6.1.12
   CMP + 2-C-methyl-D-erythritol2-4-cyclodiphosphate → 2-phospho-4--cytidine5-diphospho-2-C-methyl-D-erythritol  (cytosol)

14. 1-Deoxy-D-xylulose-5-phosphate isomeroreductase, EC 1.1.1.267
   NADP + 2-C-methyl-D-erythritol4-phosphate ⇌ NADPH + H+ + 1-deoxy-D-xylulose5-phosphate  (cytosol)

15. (E)-4-hydroxy-3-methylbut-2-en-1-yl-diphosphate:oxidized ferredoxinoxidoreductase (hydrating), EC 1.17.7.1
   2-C-methyl-D-erythritol2-4-cyclodiphosphate + 2 Reducedferredoxin ⇌ H2O + 1-Hydroxy-2-methyl-2-butenyl 4-diphosphate + 2 Oxidizedferredoxin  (cytosol)

16. isopentenyl-diphosphate:NAD(P)+ oxidoreductase, EC 1.17.1.2
   NADPH + H+ + 1-Hydroxy-2-methyl-2-butenyl 4-diphosphate → H2O + NADP + Isopentenyldiphosphate  (cytosol)

17. 1-hydroxy-2-methyl-2-(E)-butenyl 4-diphosphate reductase (dmpp), EC 1.17.1.2
   NADH + H+ + 1-Hydroxy-2-methyl-2-butenyl 4-diphosphate → H2O + NAD + DMAPP  (cytosol)